Organism: Rufibacter ruber. Proteins placed by automatic annotation (unreviewed entries).

Sub-pathway: D-glyceraldehyde 3-phosphate and acetaldehyde from 2-deoxy-alpha-D-ribose 1-phosphate
Step 2 of 2: deoxyribose-phosphate aldolase (EC 4.1.2.4). Genes: deoC (FHS90_004239, A0A839H0R2)
  2-deoxy-D-ribose 5-phosphate = D-glyceraldehyde 3-phosphate + acetaldehyde [RHEA:12821]

Pathway: 2-deoxy-D-ribose 1-phosphate degradation (carbohydrate degradation) in Rufibacter ruber.
